Glycolysis in Aspergillus ellipticus CBS 707.79

Class: Carbohydrate degradation. Proteins placed by automatic annotation (unreviewed entries).

Sub-pathway: D-glyceraldehyde 3-phosphate and glycerone phosphate from D-glucose
Step 1 of 4: hexokinase (EC 2.7.1.1). Genes: BO71DRAFT_151089 (A0A319CU12), BO71DRAFT_393803 (A0A319DQ86)
  a D-hexose + ATP = a D-hexose 6-phosphate + ADP + H(+) [RHEA:22740]
  D-fructose + ATP = D-fructose 6-phosphate + ADP + H(+) [RHEA:16125]
Step 2 of 4: glucose-6-phosphate isomerase (EC 5.3.1.9). Genes: pgi (BO71DRAFT_355802, A0A319D728)
  alpha-D-glucose 6-phosphate = beta-D-fructose 6-phosphate [RHEA:11816]
Step 3 of 4: 6-phosphofructokinase (EC 2.7.1.11). Genes: BO71DRAFT_436604 (A0A319E920)
  beta-D-fructose 6-phosphate + ATP = beta-D-fructose 1,6-bisphosphate + ADP + H(+) [RHEA:16109]
Step 4 of 4: fructose-bisphosphate aldolase (EC 4.1.2.13). Genes: BO71DRAFT_401434 (A0A319D2L2), BO71DRAFT_400374 (A0A319D5Z2), BO71DRAFT_480639 (A0A319DN40), BO71DRAFT_431082 (A0A319DPW7), BO71DRAFT_395682 (A0A319E2Q1)
  beta-D-fructose 1,6-bisphosphate = D-glyceraldehyde 3-phosphate + dihydroxyacetone phosphate [RHEA:14729]

Sub-pathway: D-glyceraldehyde 3-phosphate from glycerone phosphate
Step 1 of 1: triose-phosphate isomerase (EC 5.3.1.1). Genes: BO71DRAFT_404191 (A0A319CRN1), BO71DRAFT_66613 (A0A319CZY2)
  D-glyceraldehyde 3-phosphate = dihydroxyacetone phosphate [RHEA:18585]

Sub-pathway: pyruvate from D-glyceraldehyde 3-phosphate
Step 1 of 5: glyceraldehyde-3-phosphate dehydrogenase (NAD(P)(+)) (phosphorylating) (EC 1.2.1.59). Genes: BO71DRAFT_404066 (A0A319CUD2)
  D-glyceraldehyde 3-phosphate + phosphate + NADP(+) = (2R)-3-phospho-glyceroyl phosphate + NADPH + H(+) [RHEA:10296]
Step 1 of 5: glyceraldehyde-3-phosphate dehydrogenase (phosphorylating) (EC 1.2.1.12); glyceraldehyde-3-phosphate dehydrogenase (NAD(P)(+)) (phosphorylating) (EC 1.2.1.59). Genes: BO71DRAFT_412855 (A0A319D6E7)
  D-glyceraldehyde 3-phosphate + phosphate + NAD(+) = (2R)-3-phospho-glyceroyl phosphate + NADH + H(+) [RHEA:10300]
Step 3 of 5: phosphoglycerate mutase (2,3-diphosphoglycerate-dependent) (EC 5.4.2.11); phosphoglycerate mutase (2,3-diphosphoglycerate-independent) (EC 5.4.2.12). Genes: BO71DRAFT_395396 (A0A319DL64)
  (2R)-2-phosphoglycerate = (2R)-3-phosphoglycerate [RHEA:15901]
Step 4 of 5: phosphopyruvate hydratase (EC 4.2.1.11). Genes: BO71DRAFT_405493 (A0A319DRU6)
  (2R)-2-phosphoglycerate = phosphoenolpyruvate + H2O [RHEA:10164]
Step 5 of 5: pyruvate kinase (EC 2.7.1.40). Genes: BO71DRAFT_395488 (A0A319DKU3)
  pyruvate + ATP = phosphoenolpyruvate + ADP + H(+) [RHEA:18157]

Not placed at a step:
Other members. Genes: BO71DRAFT_81655 (A0A319CYY4), BO71DRAFT_255511 (A0A319D8B2), BO71DRAFT_347817 (A0A319DIB4), BO71DRAFT_395947 (A0A319DUA4)
